Heme O biosynthesis in Lysobacter defluvii IMMIB APB-9 = DSM 18482

Class: Porphyrin-containing compound metabolism. Proteins placed by automatic annotation (unreviewed entries).

Sub-pathway: heme O from protoheme
Step 1 of 1: heme o synthase (EC 2.5.1.141). Genes: cyoE (N791_05130, A0A0A0M925)
  heme b + (2E,6E)-farnesyl diphosphate + H2O = Fe(II)-heme o + diphosphate [RHEA:28070]
